One subsystem of phaeogem Chrysoparadoxa australica, a genome-scale metabolic model of Chrysoparadoxa australica: 3 reactions and 10 genes.

reaction | equation | compartment | EC | gene rule | PMID
S-Adenosyl-L-homocysteine homocysteinylribohydrolase | S-adenosyl-L-homocysteine + H2O => S-ribosyl-L-homocysteine + adenine | cytosol | - | C_australica_Contig_421_4_1 | -
5-methyltetrahydropteroyltri-L-glutamate:L-homocysteine S-methyltransferase | 5-methyltetrahydropteroyl tri-L-glutamate + L-homocysteine => tetrahydropteroyl tri-L-glutamate + L-methionine | cytosol | - | (C_australica_Contig_2808_1_1) or (C_australica_Contig_1543_4_2 and C_australica_Contig_2808_1_1) or (C_australica_Contig_1565_3_1 and C_australica_Contig_5657_2_1 and C_australica_Contig_5638_1_1) or (C_australica_Contig_336_6_3) | -
ATP:L-methione S-adenosyltransferase | ATP + L-methionine + H2O => S-adenosyl-L-methionine + phosphate + diphosphate | cytosol | - | (C_australica_Contig_11342_1_1) or (C_australica_Contig_1724_2_1) or (C_australica_Contig_4126_1_1) | -

Subsystem: S-adenosyl-L-methionine salvage I